Organism: Candidatus Mancarchaeum acidiphilum Mia14, genome GCF_002214165.1 (Other_Archaea); 2 of 11 orthologous groups of one pathway present.

- NrdA, Ribonucleotide reductase alpha subunit (COG0209; EC 1.17.4.1): Mia14_RS02810 (WP_088820152.1, 762 aa)
- Tdk, Thymidine kinase (COG1435; EC 2.7.1.21): Mia14_RS02865 (WP_232780206.1, 197 aa)
Not found in this genome: Cdd (COG0295), SsnA (COG0402), Upp (COG0035), PyrR (COG2065), Udk (COG0572), DeoA (COG0213), NrdB (COG0208), Udp (COG2820), URH1 (COG1957)

Pathway or system: Pyrimidine salvage.
